Organism: Lentzea guizhouensis. Proteins placed by automatic annotation (unreviewed entries).

Member: UDP-N-acetylglucosamine diphosphorylase (EC 2.7.7.23); glucosamine-1-phosphate N-acetyltransferase (EC 2.3.1.157). Genes: glmU (BBK82_10415, A0A1B2HFB0)
  N-acetyl-alpha-D-glucosamine 1-phosphate + UTP + H(+) = UDP-N-acetyl-alpha-D-glucosamine + diphosphate [RHEA:13509]
  alpha-D-glucosamine 1-phosphate + acetyl-CoA = N-acetyl-alpha-D-glucosamine 1-phosphate + CoA + H(+) [RHEA:13725]

Pathway: LPS lipid A biosynthesis (bacterial outer membrane biogenesis) in Lentzea guizhouensis.
